Pathway: Arginine biosynthesis - Halogeometricum borinquense
KEGG pathway hbo00220
Organism: Halogeometricum borinquense (Prokaryotes > Archaea > Methanobacteriota > Halogeometricum)
The steps and any description are KEGG's general ones. This genome's genes are matched to them by orthology.
Class: Metabolism > Amino acid metabolism

[Ornithine biosynthesis, mediated by LysW, glutamate => ornithine (module M00763, complete in this genome)]
1. L-Glutamate => LysW-L-glutamate. L-Glutamate + alpha-Aminoadipate carrier protein LysW + ATP <=> LysW-L-glutamate + ADP + Orthophosphate (R10929, EC 6.3.2.60). Catalysed by glutamate---[amino group carrier protein] ligase: Hbor_01730.
2. LysW-L-glutamate => LysW-L-glutamyl 5-phosphate. LysW-L-glutamate + ATP <=> LysW-L-glutamyl 5-phosphate + ADP (R10930, EC 2.7.2.19). Catalysed by [amino group carrier protein]-L-2-aminoadipate/L-glutamate 6-kinase: N2-acetyl-L-aminoadipate kinase (Hbor_01750).
3. LysW-L-glutamyl 5-phosphate => LysW-L-glutamate 5-semialdehyde. LysW-L-glutamyl 5-phosphate + NADPH + H+ <=> LysW-L-glutamate 5-semialdehyde + NADP+ + Orthophosphate (R10931, EC 1.2.1.106). Catalysed by [amino group carrier protein]-6-phospho-L-2-aminoadipate/5-phospho-L-glutamate reductase: Hbor_01740.
4. LysW-L-glutamate 5-semialdehyde => LysW-L-ornithine. LysW-L-glutamate 5-semialdehyde + L-Glutamate <=> LysW-L-ornithine + 2-Oxoglutarate (R10932, EC 2.6.1.-). Catalysed by [amino-group carrier protein]-gamma-(L-lysyl/L-ornithyl)-L-glutamate aminotransferase: Hbor_01760.
5. LysW-L-ornithine => L-Ornithine. LysW-L-ornithine + H2O <=> L-Ornithine + alpha-Aminoadipate carrier protein LysW (R10933, EC 3.5.1.132). Catalysed by [amino group carrier protein]-lysine/ornithine hydrolase: acetylornithine deacetylase (Hbor_01770).

[Arginine biosynthesis, ornithine => arginine (module M00844, complete in this genome)]
1. Carbamoyl phosphate + L-Ornithine => L-Citrulline. Carbamoyl phosphate + L-Ornithine <=> Orthophosphate + L-Citrulline (R01398, EC 2.1.3.3). Catalysed by ornithine carbamoyltransferase: Hbor_01780.
2. L-Citrulline + L-Aspartate => N-(L-Arginino)succinate. ATP + L-Citrulline + L-Aspartate <=> AMP + Diphosphate + N-(L-Arginino)succinate (R01954, EC 6.3.4.5). Catalysed by argininosuccinate synthase: Hbor_01700.
3. N-(L-Arginino)succinate => L-Arginine + Fumarate. N-(L-Arginino)succinate <=> Fumarate + L-Arginine (R01086, EC 4.3.2.1). Catalysed by argininosuccinate lyase: Hbor_01710.

[Ornithine-ammonia cycle (module M00978, partly present)]
1. Ammonia => L-Glutamine. ATP + L-Glutamate + Ammonia <=> ADP + Orthophosphate + L-Glutamine (R00253, EC 6.3.1.2). Catalysed by glutamine synthetase: Hbor_29510.
2. L-Glutamine => Carbamoyl phosphate. 2 ATP + L-Glutamine + HCO3- + H2O <=> 2 ADP + Orthophosphate + L-Glutamate + Carbamoyl phosphate (R00575, EC 6.3.5.5). Catalysed by carbamoyl-phosphate synthase large subunit: Hbor_07880; carbamoyl-phosphate synthase small subunit: Hbor_09060.
3. Carbamoyl phosphate => L-Citrulline. Reaction R01398 (Hbor_01780), as in step 1 of module M00844.
4. L-Citrulline => N-(L-Arginino)succinate. Reaction R01954 (Hbor_01700), as in step 2 of module M00844.
5. N-(L-Arginino)succinate => L-Arginine. Reaction R01086 (Hbor_01710), as in step 3 of module M00844.
6. L-Arginine => CO2 + Ammonia. Reaction R13308. No gene is listed for this step.

[Further reactions]
* N-Acetyl-L-citrulline => L-Citrulline. N-Acetyl-L-citrulline + H2O <=> Acetate + L-Citrulline (R09107, EC 3.5.1.16). Catalysed by acetylornithine deacetylase: Hbor_04460, Hbor_27740.
* N-Acetylornithine => L-Ornithine. N-Acetylornithine + H2O <=> Acetate + L-Ornithine (R00669, EC 3.5.1.16). Catalysed by acetylornithine deacetylase: Hbor_04460, Hbor_27740.
* L-Arginine => L-Ornithine + Urea. L-Arginine + H2O <=> L-Ornithine + Urea (R00551, EC 3.5.3.1). Catalysed by arginase: Hbor_16510.
* L-Glutamate <=> Ammonia. L-Glutamate + NAD+ + H2O <=> 2-Oxoglutarate + Ammonia + NADH + H+ (R00243, EC 1.4.1.3). Catalysed by glutamate dehydrogenase (NAD(P)+): Hbor_17850, Hbor_17860.
* L-Glutamate <=> Ammonia. L-Glutamate + NADP+ + H2O <=> 2-Oxoglutarate + Ammonia + NADPH + H+ (R00248, EC 1.4.1.3). Catalysed by glutamate dehydrogenase (NAD(P)+): Hbor_17850, Hbor_17860.
* L-Glutamine => Ammonia. L-Glutamine + H2O <=> L-Glutamate + Ammonia (R00256, EC 3.5.1.2, 6.3.5.5). Catalysed by carbamoyl-phosphate synthase large subunit: Hbor_07880; carbamoyl-phosphate synthase small subunit: Hbor_09060; phosphoribosylformylglycinamidine synthase subunit PurQ / glutaminase: Hbor_06280.
* 2-Oxoglutarate => L-Glutamate. L-Aspartate + 2-Oxoglutarate <=> Oxaloacetate + L-Glutamate (R00355, EC 2.6.1.1). Catalysed by aspartate aminotransferase: Hbor_16150, Hbor_21520, Hbor_35280.

[Other genes on the map]
* Hbor_01720: lysine biosynthesis protein LysW [K05826]

[Modules complete in this genome]
* Ornithine biosynthesis, mediated by LysW, glutamate => ornithine (M00763)
* Arginine biosynthesis, ornithine => arginine (M00844)
